EMBL GEMs Agromyces subbeticus DSM 16689: Xylan Metabolism
Organism: Agromyces subbeticus DSM 16689
4 reactions and 2 genes.
The model file names no subsystems; reactions are grouped by the subsystem or pathway that their identifiers have in BiGG, VMH, KEGG or MetaCyc, so a group may be only a fragment of its pathway.

1. Alpha-glucuronidase, de-branching xylan (GLCURS1)
   H2O + Xylan (4 backbone units, 1 glcur side chain) <=> D-Glucuronate + Xylotetraose  (cytosol)

2. Exo-xylosidase (XYLOS1)
   3 H2O + Xylotetraose <=> 4 D-Xylose  (cytosol)
   Genes: WP_022891012.1 or WP_051159271.1

3. Exo-xylosidase (XYLOS2)
   2 H2O + Xylotriose <=> 3 D-Xylose  (cytosol)
   Genes: WP_022891012.1 or WP_051159271.1

4. Exo-xylosidase (XYLOS3)
   H2O + Xylobiose <=> 2 D-Xylose  (cytosol)
   Genes: WP_022891012.1 or WP_051159271.1

Genes: WP_022891012.1, WP_051159271.1